Pathway: Two-component system - Pseudooceanicola algae
KEGG pathway palw02020
Organism: Pseudooceanicola algae (Prokaryotes > Bacteria > Alphaproteobacteria > Pseudooceanicola)
The steps and any description are KEGG's general ones. This genome's genes are matched to them by orthology.
Class: Environmental Information Processing > Signal transduction

Interactions and regulation (reference wiring, genes placed by orthology)
* Key: -> activation, -| inhibition, => induced expression, =| repressed expression, --- binding, -+- dissociation, ..> indirect effect, -/- lost interaction, ... state change.
* Orthophosphate is linked to sasA_6 (relation type not given)
* sasA_6 -> phoB (phosphorylation)
* Potassium cation is linked to sasA_5 (relation type not given)
* sasA_5 -> ompR_2 (phosphorylation)
* glnD -> glnB_1
* glnB_1 -> glnL
* glnL -> ntrC (phosphorylation)
* ntrC => glnA group (glnA, puuA_1, puuA_2, ipuC, atdA1)
* Nitrogen is linked to glnL and sasA_7 (relation type not given)
* sasA_7 -> glnG (phosphorylation)
* Succinate/(S)-Malate/L-Aspartate is linked to sasA_3/dctB_1/dctB_2 (relation type not given)
* sasA_3/dctB_1/dctB_2 -> dctD_1/dctD_3 (phosphorylation)
* sasA_14 -> regX3 (phosphorylation)
* the complex of cheA + mcp4 + cheW -> cheY_1/cheY_2; cheB_1/cheB_2 (phosphorylation)
* cheB_1/cheB_2 -| mcp4 (demethylation)
* cheR/cheB_2 -> mcp4 (methylation)
* sasA_4 -> chpT (phosphorylation)
* chpT -> ctrA_1/ctrA_2 (phosphorylation)
* pleD is linked to 3',5'-Cyclic diGMP (relation type not given)
* regB -> regA (phosphorylation)
* regA => petA; petB; petC; fixN; ccoP; cydB

Genes
* fixN (PSAL_023650): cytochrome c oxidase cbb3-type subunit I [K00404; EC 7.1.1.9]
* ccoP (PSAL_023620): cytochrome c oxidase cbb3-type subunit III [K00406]
* petA (PSAL_025060): ubiquinol-cytochrome c reductase iron-sulfur subunit [K00411; EC 7.1.1.8]
* petB (PSAL_025070): ubiquinol-cytochrome c reductase cytochrome b subunit [K00412]
* petC (PSAL_025080): ubiquinol-cytochrome c reductase cytochrome c1 subunit [K00413]
* cydB (PSAL_013170): cytochrome bd ubiquinol oxidase subunit II [K00426; EC 7.1.1.7]
* cheR (PSAL_008050): chemotaxis protein methyltransferase CheR [K00575; EC 2.1.1.80]
* fadA (PSAL_016020): Putative acyltransferase [K00626; EC 2.3.1.9]
* phaA (PSAL_019310): Acetyl-CoA acetyltransferase [K00626; EC 2.3.1.9]
* bktB (PSAL_028300): Beta-ketothiolase BktB [K00626; EC 2.3.1.9]
* glnD (PSAL_000700): [protein-PII] uridylyltransferase [K00990; EC 2.7.7.59]
* glnA (PSAL_011850): Glutamine synthetase [K01915; EC 6.3.1.2]
* puuA_1 (PSAL_013850): Gamma-glutamylputrescine synthetase PuuA [K01915; EC 6.3.1.2]
* puuA_2 (PSAL_013870): Gamma-glutamylputrescine synthetase PuuA [K01915; EC 6.3.1.2]
* ipuC (PSAL_034130): Glutamate--isopropylamine ligase [K01915; EC 6.3.1.2]
* atdA1 (PSAL_037230): Gamma-glutamylanilide synthase [K01915; EC 6.3.1.2]
* PSAL_013120: hypothetical protein [K01991]
* PSAL_038340: hypothetical protein [K01991]
* sphX (PSAL_009610): Protein SphX [K02040]
* PSAL_026680: hypothetical protein [K02040]
* ctaA (PSAL_008410): Heme A synthase [K02259; EC 1.17.99.9]
* dnaA (PSAL_025630): chromosomal replication initiator protein [K02313]
* PSAL_025510: hypothetical protein [K02406]
* pleD (PSAL_013250): two-component system, cell cycle response regulator [K02488; EC 2.7.7.65]
* motA (PSAL_025320): Motility protein A [K02556]
* mcp4 (PSAL_008670): Methyl-accepting chemotaxis protein 4 [K03406]
* cheA (PSAL_008070): two-component system, chemotaxis family, sensor kinase CheA [K03407; EC 2.7.13.3]
* cheW (PSAL_008060): purine-binding chemotaxis protein CheW [K03408]
* cheB_1 (PSAL_009540): two-component system, chemotaxis family, protein-glutamate methylesterase/glutaminase [K03412; EC 3.1.1.61, 3.5.1.44]
* cheY_1 (PSAL_008040): two-component system, chemotaxis family, chemotaxis protein CheY [K03413]
* cheY_2 (PSAL_008080): two-component system, chemotaxis family, chemotaxis protein CheY [K03413]
* glnB_1 (PSAL_011840): nitrogen regulatory protein P-II 1 [K04751]
* degP (PSAL_002360): serine protease Do [K04771; EC 3.4.21.107]
* pucM_1 (PSAL_025830): 5-hydroxyisourate hydrolase [K07127; EC 3.5.2.17]
* pucM_2 (PSAL_028350): 5-hydroxyisourate hydrolase [K07127; EC 3.5.2.17]
* msrP (PSAL_030870): methionine sulfoxide reductase catalytic subunit [K07147; EC 1.8.-.-]
* sasA_6 (PSAL_009620): two-component system, OmpR family, phosphate regulon sensor histidine kinase PhoR [K07636; EC 2.7.13.3]
* sasA_5 (PSAL_008850): two-component system, OmpR family, osmolarity sensor histidine kinase EnvZ [K07638; EC 2.7.13.3]
* phoB (PSAL_009560): two-component system, OmpR family, phosphate regulon response regulator PhoB [K07657]
* ompR_2 (PSAL_026360): two-component system, OmpR family, phosphate regulon response regulator OmpR [K07659]
* nreC (PSAL_006400): two-component system, NarL family, nitrate/nitrite response regulator NarL [K07684]
* glnL (PSAL_009960): two-component system, NtrC family, nitrogen regulation sensor histidine kinase GlnL [K07708; EC 2.7.13.3]
* ntrC (PSAL_009950): two-component system, NtrC family, nitrogen regulation response regulator GlnG [K07712]
* PSAL_015100: hypothetical protein [K07793]
* PSAL_017110: hypothetical protein [K07793]
* PSAL_017150: hypothetical protein [K07793]
* PSAL_032210: hypothetical protein [K07793]
* PSAL_036160: hypothetical protein [K07793]
* PSAL_036660: hypothetical protein [K07793]
* PSAL_037120: hypothetical protein [K07793]
* PSAL_015110: hypothetical protein [K07794]
* PSAL_017140: hypothetical protein [K07794]
* PSAL_032220: hypothetical protein [K07794]
* PSAL_036150: hypothetical protein [K07794]
* PSAL_036670: hypothetical protein [K07794]
* PSAL_015120: hypothetical protein [K07795]
* PSAL_017090: hypothetical protein [K07795]
* PSAL_032230: hypothetical protein [K07795]
* PSAL_036680: hypothetical protein [K07795]
* sasA_3 (PSAL_005510): two-component system, NtrC family, C4-dicarboxylate transport sensor histidine kinase DctB [K10125; EC 2.7.13.3]
* dctB_1 (PSAL_009050): two-component system, NtrC family, C4-dicarboxylate transport sensor histidine kinase DctB [K10125; EC 2.7.13.3]
* dctB_2 (PSAL_034670): two-component system, NtrC family, C4-dicarboxylate transport sensor histidine kinase DctB [K10125; EC 2.7.13.3]
* dctD_1 (PSAL_005520): two-component system, NtrC family, C4-dicarboxylate transport response regulator DctD [K10126]
* dctD_3 (PSAL_034660): two-component system, NtrC family, C4-dicarboxylate transport response regulator DctD [K10126]
* dctP_1 (PSAL_005530): C4-dicarboxylate-binding periplasmic protein DctP [K11688]
* PSAL_006420: Monocarboxylate 2-oxoacid-binding periplasmic protein [K11688]
* siaP (PSAL_009330): Sialic acid-binding periplasmic protein SiaP [K11688]
* PSAL_014900: Solute-binding protein [K11688]
* tsaT (PSAL_015790): Outer membrane transporter protein TsaT [K11688]
* PSAL_016550: hypothetical protein [K11688]
* dctP_2 (PSAL_016880): Solute-binding protein [K11688]
* PSAL_016980: hypothetical protein [K11688]
* PSAL_017130: hypothetical protein [K11688]
* PSAL_017270: hypothetical protein [K11688]
* PSAL_021540: Solute-binding protein [K11688]
* PSAL_022680: Solute-binding protein [K11688]
* PSAL_032430: Lactate-binding periplasmic protein [K11688]
* PSAL_034140: hypothetical protein [K11688]
* takP (PSAL_034580): Alpha-keto acid-binding periplasmic protein TakP [K11688]
* PSAL_035610: Solute-binding protein [K11688]
* PSAL_036050: Solute-binding protein [K11688]
* yiaO (PSAL_036430): 2,3-diketo-L-gulonate-binding periplasmic protein YiaO [K11688]
* dctP_3 (PSAL_036820): Solute-binding protein [K11688]
* PSAL_037260: Solute-binding protein [K11688]
* dctQ (PSAL_005540): C4-dicarboxylate TRAP transporter small permease protein DctQ [K11689]
* siaQ (PSAL_009340): Sialic acid TRAP transporter small permease protein SiaQ [K11689]
* PSAL_014910: hypothetical protein [K11689]
* PSAL_015800: hypothetical protein [K11689]
* PSAL_016540: hypothetical protein [K11689]
* PSAL_016970: hypothetical protein [K11689]
* PSAL_017260: hypothetical protein [K11689]
* PSAL_021550: hypothetical protein [K11689]
* PSAL_022670: hypothetical protein [K11689]
* PSAL_032440: hypothetical protein [K11689]
* PSAL_034160: hypothetical protein [K11689]
* PSAL_034600: hypothetical protein [K11689]
* PSAL_035620: hypothetical protein [K11689]
* PSAL_036040: hypothetical protein [K11689]
* PSAL_036450: hypothetical protein [K11689]
* PSAL_036830: hypothetical protein [K11689]
* PSAL_037250: hypothetical protein [K11689]
* dctM_1 (PSAL_005550): C4-dicarboxylate TRAP transporter large permease protein DctM [K11690]
* siaM_1 (PSAL_009350): Sialic acid TRAP transporter large permease protein SiaM [K11690]
* siaM_2 (PSAL_014920): Sialic acid TRAP transporter large permease protein SiaM [K11690]
* dctM_2 (PSAL_015810): C4-dicarboxylate TRAP transporter large permease protein DctM [K11690]
* dctM_3 (PSAL_016530): C4-dicarboxylate TRAP transporter large permease protein DctM [K11690]
* dctM_4 (PSAL_016960): C4-dicarboxylate TRAP transporter large permease protein DctM [K11690]
* dctM_5 (PSAL_017250): C4-dicarboxylate TRAP transporter large permease protein DctM [K11690]
* dctM_6 (PSAL_021560): C4-dicarboxylate TRAP transporter large permease protein DctM [K11690]
* dctM_7 (PSAL_022660): C4-dicarboxylate TRAP transporter large permease protein DctM [K11690]
* dctM_8 (PSAL_032450): C4-dicarboxylate TRAP transporter large permease protein DctM [K11690]
* dctM_9 (PSAL_034150): C4-dicarboxylate TRAP transporter large permease protein DctM [K11690]
* dctM_10 (PSAL_034590): C4-dicarboxylate TRAP transporter large permease protein DctM [K11690]
* dctM_11 (PSAL_035630): C4-dicarboxylate TRAP transporter large permease protein DctM [K11690]
* dctM_12 (PSAL_036030): C4-dicarboxylate TRAP transporter large permease protein DctM [K11690]
* siaM_3 (PSAL_036440): Sialic acid TRAP transporter large permease protein SiaM [K11690]
* dctM_13 (PSAL_036840): C4-dicarboxylate TRAP transporter large permease protein DctM [K11690]
* dctM_14 (PSAL_037240): C4-dicarboxylate TRAP transporter large permease protein DctM [K11690]
* bepC (PSAL_002150): Outer membrane efflux protein BepC [K12340]
* ctrA_1 (PSAL_007360): two-component system, cell cycle response regulator CtrA [K13584]
* ctrA_2 (PSAL_031210): two-component system, cell cycle response regulator CtrA [K13584]
* sasA_4 (PSAL_007050): two-component system, cell cycle sensor histidine kinase and response regulator CckA [K13587; EC 2.7.13.3]
* chpT (PSAL_008350): histidine phosphotransferase ChpT [K13588]
* sasA_7 (PSAL_009940): two-component system, NtrC family, nitrogen regulation sensor histidine kinase NtrY [K13598; EC 2.7.13.3]
* glnG (PSAL_009930): two-component system, NtrC family, nitrogen regulation response regulator NtrX [K13599]
* cheB_2 (PSAL_024490): two-component system, chemotaxis family, CheB/CheR fusion protein [K13924; EC 2.1.1.80, 3.1.1.61]
* sasA_14 (PSAL_022540): two-component system, OmpR family, sensor histidine kinase ChvG [K14980; EC 2.7.13.3]
* regX3 (PSAL_022550): two-component system, OmpR family, response regulator ChvI [K14981]
* regB (PSAL_027640): two-component system, sensor histidine kinase RegB [K15011; EC 2.7.13.3]
* regA (PSAL_027650): two-component system, response regulator RegA [K15012]
* msrQ (PSAL_030880): methionine sulfoxide reductase heme-binding subunit [K17247]
* pfeA (PSAL_031180): Ferric enterobactin receptor [K19611]
* PSAL_016890: hypothetical protein [K21393]
* yfkJ (PSAL_033750): low molecular weight protein-tyrosine phosphatase [K25307; EC 3.1.3.48]
